Organism: Linum usitatissimum
Source: PlantRegMap
Method: promoter motif matches that lie in conserved elements or pass the FunTFBS conservation filter

Targets with a functional binding site (FunTFBS) (189):
Lus10004876.g, Lus10002663.g, Lus10022287.g, Lus10039218.g, Lus10013605.g, Lus10032497.g, Lus10007289.g, Lus10031980.g, Lus10028829.g, Lus10012516.g, Lus10037610.g, Lus10004053.g, Lus10003707.g, Lus10015516.g, Lus10002353.g, Lus10040543.g, Lus10024079.g, Lus10015914.g, Lus10008238.g, Lus10025234.g, Lus10022943.g, Lus10007999.g, Lus10023915.g, Lus10017454.g, Lus10011138.g,
Lus10013338.g, Lus10039357.g, Lus10039413.g, Lus10042386.g, Lus10006975.g, Lus10020225.g, Lus10034060.g, Lus10026540.g, Lus10032632.g, Lus10011412.g, Lus10025046.g, Lus10022424.g, Lus10010077.g, Lus10015540.g, Lus10002803.g, Lus10009307.g, Lus10003620.g, Lus10025201.g, Lus10012375.g, Lus10034827.g, Lus10033473.g, Lus10031496.g, Lus10010182.g, Lus10033232.g, Lus10005603.g,
Lus10005035.g, Lus10036656.g, Lus10040872.g, Lus10010727.g, Lus10007797.g, Lus10036580.g, Lus10038752.g, Lus10007998.g, Lus10028360.g, Lus10009726.g, Lus10025908.g, Lus10041456.g, Lus10015826.g, Lus10028898.g, Lus10021308.g, Lus10029179.g, Lus10041716.g, Lus10002690.g, Lus10007291.g, Lus10029115.g, Lus10037819.g, Lus10034151.g, Lus10018790.g, Lus10043059.g, Lus10019943.g,
Lus10017878.g, Lus10001746.g, Lus10042021.g, Lus10038239.g, Lus10003085.g, Lus10025801.g, Lus10024877.g, Lus10020357.g, Lus10043067.g, Lus10025403.g, Lus10028192.g, Lus10039106.g, Lus10039112.g, Lus10028092.g, Lus10020739.g, Lus10040986.g, Lus10029465.g, Lus10005135.g, Lus10033657.g, Lus10039169.g, Lus10033017.g, Lus10002360.g, Lus10031593.g, Lus10026751.g, Lus10018259.g,
Lus10018129.g, Lus10035813.g, Lus10020400.g, Lus10042637.g, Lus10005254.g, Lus10001190.g, Lus10014322.g, Lus10023926.g, Lus10037306.g, Lus10010852.g, Lus10009296.g, Lus10043216.g, Lus10040467.g, Lus10024542.g, Lus10017035.g, Lus10011923.g, Lus10004898.g, Lus10043330.g, Lus10024579.g, Lus10040013.g, Lus10008136.g, Lus10016513.g, Lus10000854.g, Lus10004869.g, Lus10038495.g,
Lus10004257.g, Lus10004720.g, Lus10007799.g, Lus10006093.g, Lus10031943.g, Lus10042227.g, Lus10043331.g, Lus10040481.g, Lus10043058.g, Lus10016162.g, Lus10037155.g, Lus10027294.g, Lus10031650.g, Lus10018117.g, Lus10030881.g, Lus10029692.g, Lus10020479.g, Lus10041096.g, Lus10024235.g, Lus10040188.g, Lus10031406.g, Lus10003847.g, Lus10011839.g, Lus10019632.g, Lus10023573.g,
Lus10027484.g, Lus10011240.g, Lus10036472.g, Lus10036414.g, Lus10009389.g, Lus10003320.g, Lus10039488.g, Lus10022370.g, Lus10028992.g, Lus10021104.g, Lus10017020.g, Lus10002228.g, Lus10033817.g, Lus10009514.g, Lus10012484.g, Lus10015915.g, Lus10018904.g, Lus10029915.g, Lus10002751.g, Lus10022411.g, Lus10042944.g, Lus10009860.g, Lus10042061.g, Lus10042731.g, Lus10017047.g,
Lus10008135.g, Lus10025694.g, Lus10011334.g, Lus10017435.g, Lus10039211.g, Lus10039245.g, Lus10037048.g, Lus10010779.g, Lus10033378.g, Lus10018266.g, Lus10024052.g, Lus10013145.g, Lus10041089.g, Lus10016565.g

Regulon: Lus10035504.g targets
